FMN biosynthesis in Salibacter halophilus

Class: Cofactor biosynthesis. Proteins placed by automatic annotation (unreviewed entries).

Sub-pathway: FMN from riboflavin (ATP route)
Step 1 of 1: riboflavin kinase (EC 2.7.1.26); FAD synthase (EC 2.7.7.2). Genes: F3059_10640 (A0A6N6M674)
  riboflavin + ATP = FMN + ADP + H(+) [RHEA:14357]
  FMN + ATP + H(+) = FAD + diphosphate [RHEA:17237]
